Serotonin biosynthesis in Muntiacus reevesi

Class: Aromatic compound metabolism. Proteins placed by automatic annotation (unreviewed entries).

Sub-pathway: serotonin from L-tryptophan
Step 1 of 2: tryptophan 5-monooxygenase (EC 1.14.16.4). Genes: FD755_017455 (A0A5N3XBE5)
  (6R)-L-erythro-5,6,7,8-tetrahydrobiopterin + L-tryptophan + O2 = 5-hydroxy-L-tryptophan + (4aS,6R)-4a-hydroxy-L-erythro-5,6,7,8-tetrahydrobiopterin [RHEA:16709]
